N-acetylneuraminate degradation in Dromas ardeola

Class: Amino-sugar metabolism. Proteins placed by automatic annotation (unreviewed entries).

Sub-pathway: D-fructose 6-phosphate from N-acetylneuraminate
Step 4 of 5: N-acetylglucosamine-6-phosphate deacetylase (EC 3.5.1.25). Genes: Amdhd2 (DROARD_R09167, A0A7K5X2J3)
  N-acetyl-D-glucosamine 6-phosphate + H2O = D-glucosamine 6-phosphate + acetate [RHEA:22936]
